One subsystem of EMBL GEMs Geminocystis herdmanii PCC 6308, a genome-scale metabolic model of Geminocystis herdmanii PCC 6308: 3 reactions and 3 genes.
The model file names no subsystems; reactions are grouped by the subsystem or pathway that their identifiers have in BiGG, VMH, KEGG or MetaCyc, so a group may be only a fragment of its pathway.

reaction | equation | compartment | EC | gene rule | PMID
Phenylacetate-CoA ligase (indoleacetate) | ATP + CoA + Indole 3 acetate -> AMP + Diphosphate + S-2-(indol-3-yl)acetyl-CoA | cytosol | - | - | -
PUTA3 | L-Glutamate 5-semialdehyde + H2O + NAD+ -> L-Glutamate + 2 H+ + NADH | cytosol | 1.2.1.88 | WP_017295616.1 | -
Ornithine transacetylase | N2-Acetyl-L-ornithine + L-Glutamate <-> N-Acetyl-L-glutamate + Ornithine | cytosol | 2.3.1.35 | WP_017293467.1 or WP_017294886.1 | -

Subsystem: Amino Acid Metabolism